Histidine biosynthesis in Candidatus Arcticimaribacter forsetii

Genome GCF_910589745.1 (Bacteroidota); 10 of 11 orthologous groups present.

- PrsA, Phosphoribosylpyrophosphate synthetase (COG0462; EC 2.7.6.1): NG655_RS02255 (WP_252157730.1, 310 aa)
- HisG, ATP phosphoribosyltransferase (COG0040; EC 2.4.2.17): NG655_RS05510 (WP_252158336.1, 283 aa)
- HisI2, Phosphoribosyl-ATP pyrophosphohydrolase (COG0140; EC 3.6.1.31): NG655_RS05470 (WP_252158328.1, 198 aa)
- HisI1, Phosphoribosyl-AMP cyclohydrolase (COG0139; EC 3.5.4.19): NG655_RS05470 (WP_252158328.1, 198 aa)
- HisA, Phosphoribosylformimino-5-aminoimidazole carboxamide ribonucleotide (ProFAR) isomerase (COG0106; EC 5.3.1.16): NG655_RS05485 (WP_252158331.1, 241 aa)
- HisF, Imidazole glycerol-phosphate, synthase subunit (COG0107; EC 4.3.2.10): NG655_RS05475 (WP_252158329.1, 251 aa)
- HisH, Imidazole glycerol-phosphate synthase, glutamine amidotransferase subunit (COG0118; EC 4.3.2.10): NG655_RS05490 (WP_252158332.1, 193 aa)
- HisB2, Imidazole glycerol-phosphate dehydratase (COG0131; EC 4.2.1.19): NG655_RS05495 (WP_252158333.1, 376 aa)
- HisB1/GmhB, Histidinol phosphatase, HAD superfamily (COG0241; EC 3.1.3.15): NG655_RS05495 (WP_252158333.1, 376 aa)
- HisD, Histidinol dehydrogenase (COG0141; EC 1.1.1.23): NG655_RS05505 (WP_252158335.1, 429 aa)
Not found in this genome: HIS2 (COG1387)
